EMBL GEMs Geobacter sulfurreducens PCA: genome-scale metabolic model of Geobacter sulfurreducens PCA
Built automatically with CarveMe from the RefSeq genome (Machado et al. 2018, PMID 30192979).

The model has 1400 reactions, 1065 metabolites and 800 genes. Metabolites by compartment: cytosol 747, periplasm 189, extracellular space 129.
The model file names no subsystems; reactions are grouped by the subsystem or pathway that their identifiers have in BiGG, VMH, KEGG or MetaCyc, so a group may be only a fragment of its pathway.

Subsystems (reactions, genes):
- Glycerophospholipid metabolism: 151, 20
- Exchange and demand reactions: 129, 0
- Transport, Inner Membrane: 123, 58
- Cell Envelope Biosynthesis: 113, 37
- Cofactor and Prosthetic Group Biosynthesis: 108, 100
- Alternate Carbon Metabolism: 57, 67
- Nucleotide Salvage Pathway: 57, 48
- Lipopolysaccharide Biosynthesis / Recycling: 57, 36
- Transport, Outer Membrane Porin: 56, 4
- Membrane Lipid Metabolism: 37, 16
- Transport: 36, 24
- Inorganic Ion Transport and Metabolism: 30, 31
- Murein Recycling: 26, 19
- Transport, extracellular: 24, 17
- Transport, Outer Membrane: 23, 6
- Arginine and proline metabolism: 23, 19
- Purine and Pyrimidine Biosynthesis: 22, 23
- Tyrosine, Tryptophan, and Phenylalanine Metabolism: 20, 34
- Glycolysis / Gluconeogenesis: 19, 31
- Amino Acid Metabolism: 15, 15
- Valine, leucine, and isoleucine metabolism: 15, 10
- Energy Metabolism: 15, 32
- Oxidative Phosphorylation: 15, 45
- Vitamins and Cofactor Biosynthesis: 12, 13
- Threonine and Lysine Metabolism: 12, 10
- Methionine Metabolism: 11, 14
- Nitrogen metabolism: 10, 17
- Reactions with no subsystem: 10, 6
- Histidine metabolism: 10, 12
- Citric Acid Cycle: 9, 14
- Cysteine Metabolism: 9, 17
- Murein Biosynthesis: 9, 6
- Glycine and Serine Metabolism: 8, 7
- Pyruvate metabolism: 7, 7
- Central Metabolism: 7, 13
- Nucleotide Metabolism: 6, 6
- Metal Respiration: 6, 4
- 4 hydroxyphenylacetate catabolism: 5, 1
- Alanine and Aspartate Metabolism: 5, 9
- Sulfur metabolism: 5, 6
- Fatty Acid Metabolism: 5, 0
- Folate Metabolism: 5, 5
- Pentose phosphate pathway: 5, 6
- Aromatic Compound degradation: 4, 1
- Aromatic Compounds Degradation, B Ketoadipate pathway: 4, 1
- Glutamate metabolism: 4, 8
- Anaplerotic Reactions: 4, 6
- Lysine biosynthesis: 3, 1
- Membrane bioenergetics: 3, 2
- Glycine, serine and threonine metabolism: 3, 9
- Valine, leucine and isoleucine degradation: 3, 5
- 1 2 Propanediol Catabolism: 2, 0
- Redox Metabolism: 2, 2
- Tryptophan metabolism: 2, 4
- Methylglyoxal Metabolism: 2, 1
- Tyrosine metabolism: 2, 1
- Biomass and maintenance functions: 2, 3
- TCA cycle: 2, 2
- Gluconeogenesis: 2, 1
- Respiration: 2, 2
- Glycine, serine, alanine, and threonine metabolism: 2, 2
- Aminosugars metabolism: 1, 0
- Thiamine metabolism: 1, 0
- IMP Biosynthesis: 1, 1
- Glycerolipid metabolism: 1, 1
- Pyrimidine metabolism: 1, 1
- Purine metabolism: 1, 0
- Phosphate and sulfur: 1, 0
- One carbon pool by folate: 1, 1
- Glyoxylate Metabolism: 1, 1
- Glyoxylate and dicarboxylate metabolism: 1, 1
- Calvin cycle/Pentose phosphate pathway: 1, 0
- Butanoate metabolism: 1, 4
- Channel-type facilitator: 1, 6
- Anaplerotic Pathway: 1, 3
- Fructose and mannose metabolism: 1, 2
- Nitrite metabolism: 1, 1
- Propanoate metabolism: 1, 2
- Nucleotides: 1, 2
- Oxidoreduction of electron transfer metabolites: 1, 0
- SUCC transport: 1, 1
- FUM transport: 1, 1
- Lipopolysaccharide biosynthesis: 1, 1
- Cofactor and Prosthetic Group Metabolism: 1, 3
- ATP-driven transport: 1, 5
- Aminosugar metabolism: 1, 1

Biomass reaction Biomass reaction: 0.000215957 10-Formyltetrahydrofolate + 0.497466 L-Alanine + 0.000215957 S-Adenosyl-L-methionine + 0.286451 L-Arginine + 0.233442 L-Asparagine + 0.233442 L-Aspartate + 52.4155 ATP + 0.00504062 Calcium + 0.00504062 Chloride + 0.000557809 Coenzyme A + 9.68419e-05 Co2+ + 0.129292 CTP + 0.000686609 Cu2+ + 0.0886878 L-Cysteine + 0.0253397 DATP + 0.0261638 DCTP + 0.0261638 DGTP + 0.0253397 DTTP + 0.000215957 Flavin adenine dinucleotide oxidized + 0.00650293 Fe2+ + 0.00756142 Fe3+ + 0.254849 L-Glutamine + 0.254849 L-Glutamate + 0.59329 Glycine + 0.208303 GTP + 47.0666 H2O + 0.0917461 L-Histidine + 0.281354 L-Isoleucine + 0.189029 Potassium + 0.436303 L-Leucine + 0.332324 L-Lysine + 0.148832 L-Methionine + 0.00840103 Magnesium + 0.000215957 5,10-Methylenetetrahydrofolate + 0.000669178 Mn2+ + 9.68419e-05 Menaquinol 8 + 0.00177318 Nicotinamide adenine dinucleotide + 0.000432883 Nicotinamide adenine dinucleotide phosphate + 0.179414 L-Phenylalanine + 0.214074 L-Proline + 0.000215957 Pyridoxal 5'-phosphate + 0.000215957 Riboflavin + 0.208977 L-Serine + 0.004201 Sulfate + 0.000215957 5,6,7,8-Tetrahydrofolate + 0.000215957 Thiamine diphosphate + 0.245675 L-Threonine + 0.0550478 L-Tryptophan + 0.133541 L-Tyrosine + 0.0968419 Undecaprenyl-diphospho-N-acetylmuramoyl-(N-acetylglucosamine)-L-ala-D-glu-meso-2,6-diaminopimeloyl-D-ala-D-ala + 0.139553 UTP + 0.409798 L-Valine + 0.000330231 Zinc => 52.2462 ADP + 52.2462 H+ + 52.242 Phosphate + 0.749462 Diphosphate